L-lysine biosynthesis via DAP pathway in Roseovarius azorensis

Class: Amino-acid biosynthesis. Proteins placed by automatic annotation (unreviewed entries).

Sub-pathway: (S)-tetrahydrodipicolinate from L-aspartate
Step 1 of 4: aspartate kinase (EC 2.7.2.4). Genes: SAMN05443999_101517 (A0A1H7HFZ3)
  L-aspartate + ATP = 4-phospho-L-aspartate + ADP [RHEA:23776]
Step 2 of 4: aspartate-semialdehyde dehydrogenase (EC 1.2.1.11). Genes: asd (SAMN05443999_102126, A0A1H7JBQ5)
  L-aspartate 4-semialdehyde + phosphate + NADP(+) = 4-phospho-L-aspartate + NADPH + H(+) [RHEA:24284]
Step 3 of 4: 4-hydroxy-tetrahydrodipicolinate synthase (EC 4.3.3.7). Genes: dapA (SAMN05443999_106254, A0A1H7RSU9)
  L-aspartate 4-semialdehyde + pyruvate = (2S,4S)-4-hydroxy-2,3,4,5-tetrahydrodipicolinate + H2O + H(+) [RHEA:34171]
Step 4 of 4: 4-hydroxy-tetrahydrodipicolinate reductase (EC 1.17.1.8). Genes: dapB (SAMN05443999_106187, A0A1H7RJ90)
  (S)-2,3,4,5-tetrahydrodipicolinate + NAD(+) + H2O = (2S,4S)-4-hydroxy-2,3,4,5-tetrahydrodipicolinate + NADH + H(+) [RHEA:35323]
  (S)-2,3,4,5-tetrahydrodipicolinate + NADP(+) + H2O = (2S,4S)-4-hydroxy-2,3,4,5-tetrahydrodipicolinate + NADPH + H(+) [RHEA:35331]

Sub-pathway: LL-2,6-diaminopimelate from (S)-tetrahydrodipicolinate (succinylase route)
Step 1 of 3: 2,3,4,5-tetrahydropyridine-2,6-dicarboxylate N-succinyltransferase (EC 2.3.1.117). Genes: dapD (SAMN05443999_106166, A0A1H7RGC3)
  (S)-2,3,4,5-tetrahydrodipicolinate + succinyl-CoA + H2O = (S)-2-succinylamino-6-oxoheptanedioate + CoA [RHEA:17325]
Step 3 of 3: succinyl-diaminopimelate desuccinylase (EC 3.5.1.18). Genes: dapE (SAMN05443999_106161, A0A1H7RHY5)
  N-succinyl-(2S,6S)-2,6-diaminopimelate + H2O = (2S,6S)-2,6-diaminopimelate + succinate [RHEA:22608]

Sub-pathway: DL-2,6-diaminopimelate from LL-2,6-diaminopimelate
Step 1 of 1: diaminopimelate epimerase (EC 5.1.1.7). Genes: dapF (SAMN05443999_104268, A0A1H7P0A3)
  (2S,6S)-2,6-diaminopimelate = meso-2,6-diaminopimelate [RHEA:15393]

Sub-pathway: L-lysine from DL-2,6-diaminopimelate
Step 1 of 1: diaminopimelate decarboxylase (EC 4.1.1.20). Genes: lysA (SAMN05443999_10586, A0A1H7PTS7)
  meso-2,6-diaminopimelate + H(+) = L-lysine + CO2 [RHEA:15101]

Not placed at a step:
Other members. Genes: SAMN05443999_12221 (A0A1H7XPA2)
